Glycine biosynthesis in Pseudomonas berkeleyensis

Class: Amino-acid biosynthesis. Proteins placed by automatic annotation (unreviewed entries).

Sub-pathway: glycine from L-serine
Step 1 of 1: glycine hydroxymethyltransferase (EC 2.1.2.1). Genes: glyA (HS968_17905, A0A7G5DJH5), glyA (HS968_23255, A0A7G5DMC6), glyA (HS968_04535, A0A7G5DRG5), glyA (HS968_07775, A0A7G5DT76)
  (6R)-5,10-methylene-5,6,7,8-tetrahydrofolate + glycine + H2O = (6S)-5,6,7,8-tetrahydrofolate + L-serine [RHEA:15481]
